Nitrate reduction (assimilation) in Chitinophaga varians

Class: Nitrogen metabolism. Proteins placed by automatic annotation (unreviewed entries).

Other members. Genes: nirB (HGH92_02095, A0A847RQH8)
